Nitrogen metabolism - Cohnella herbarum
KEGG pathway cheb00910
Organism: Cohnella herbarum (Prokaryotes > Bacteria > Bacilli > Cohnella)
Projected from a reference pathway through KEGG orthologs, so not all of it need apply to this organism.
Class: Metabolism > Energy metabolism

Reactions:
  Nitrite => Ammonia. Ammonia + 2 H2O + 6 Oxidized ferredoxin <=> Nitrite + 6 Reduced ferredoxin + 6 H+ (R00790, EC 1.7.7.1). Catalysed by ferredoxin-nitrite reductase: HH215_19555.
  Ammonia => L-Glutamine. ATP + L-Glutamate + Ammonia <=> ADP + Orthophosphate + L-Glutamine (R00253, EC 6.3.1.2). Catalysed by glutamine synthetase: glnA (HH215_04570), glnA (HH215_33575).
  L-Glutamate <=> Ammonia. L-Glutamate + NADP+ + H2O <=> 2-Oxoglutarate + Ammonia + NADPH + H+ (R00248, EC 1.4.1.13, 1.4.1.4). Catalysed by glutamate dehydrogenase (NADP+): gdhA (HH215_07885); glutamate synthase (NADPH) large chain: gltB (HH215_17895), gltB (HH215_30990); glutamate synthase (NADPH) small chain: HH215_04810, HH215_17890.
  L-Glutamine => L-Glutamate. 2 L-Glutamate + NADP+ <=> L-Glutamine + 2-Oxoglutarate + NADPH + H+ (R00114, EC 1.4.1.13). Catalysed by glutamate synthase (NADPH) large chain: gltB; glutamate synthase (NADPH) small chain: HH215_04810, HH215_17890.
  CO2 => HCO3-. HCO3- + H+ <=> CO2 + H2O (R10092, EC 4.2.1.1). Catalysed by carbonic anhydrase: HH215_04470, HH215_30140.
  Formamide => Ammonia + Formate. Formamide + H2O <=> Formate + Ammonia (R00524, EC 3.5.1.49). Catalysed by formamidase: HH215_23005.
  Nitrile => Ammonia. Nitrile + 2 H2O <=> Carboxylate + Ammonia (R00540, EC 3.5.5.1). Catalysed by nitrilase: HH215_02120.
